GMP biosynthesis via salvage pathway in Candidatus Pantoea varia

Class: Purine metabolism. Proteins placed by automatic annotation (unreviewed entries).

Sub-pathway: GMP from guanine
Step 1 of 1: hypoxanthine phosphoribosyltransferase (EC 2.4.2.8); xanthine phosphoribosyltransferase (EC 2.4.2.22). Genes: gpt (SAMN05428971_2149, A0A1I5ASJ6)
  GMP + diphosphate = guanine + 5-phospho-alpha-D-ribose 1-diphosphate [RHEA:25424]
  IMP + diphosphate = hypoxanthine + 5-phospho-alpha-D-ribose 1-diphosphate [RHEA:17973]
  XMP + diphosphate = xanthine + 5-phospho-alpha-D-ribose 1-diphosphate [RHEA:10800]

Not placed at a step:
Member: inosine kinase (EC 2.7.1.73). Genes: gsk (SAMN05428971_2007, A0A1I5AED8)
  inosine + ATP = IMP + ADP + H(+) [RHEA:21140]
  guanosine + ATP = GMP + ADP + H(+) [RHEA:27710]
